Protein degradation > peptidase families > metallopeptidase activities > carboxypeptidase activities > SOL carboxypeptidase
Ostreococcus lucimarinus, MapMan bin assignment (Mercator4 X4, Ensembl Plants 39)

Identifier: 19.5.5.7.2
Parent bin: Protein degradation > peptidase families > metallopeptidase activities > carboxypeptidase activities

Genes assigned to this bin (1):
- OSTLU_4102 (predicted protein)
